Organism: Kocuria turfanensis. Proteins placed by automatic annotation (unreviewed entries).

Other members. Genes: KTU01_23770 (A0A512IEX0)

Pathway: mycobactin biosynthesis (siderophore biosynthesis) in Kocuria turfanensis.
